Ethanolamine degradation in Lacipirellula parvula

Class: Amine and polyamine degradation. Proteins placed by automatic annotation (unreviewed entries).

Member: ethanolamine ammonia-lyase (EC 4.3.1.7). Genes: eutC (PLANPX_3497, A0A5K7XBZ9), eutB (PLANPX_3498, A0A5K7XHX3)
  ethanolamine = acetaldehyde + NH4(+) [RHEA:15313]
